Photosynthesis > photophosphorylation > photosystem I > LHC-I complex > component LHCa5
Lactuca sativa, MapMan bin assignment (PLAZA 5.0)

Identifier: 1.1.4.1.5
Parent bin: Photosynthesis > photophosphorylation > photosystem I > LHC-I complex

Genes assigned to this bin (1):
- Lsat_1_v5_gn_4_125840
